# Aminoacyl-tRNA biosynthesis - Paenibacillus glucanolyticus
KEGG pathway pglu00970
Organism: Paenibacillus glucanolyticus (Prokaryotes > Bacteria > Bacilli > Paenibacillus)
Derived from the reference map by orthology, which does not show that the pathway is active here.
Only part of this genome's gene assignments is listed here.
Class: Genetic Information Processing > Translation

## Reactions
  L-Asparaginyl-tRNA(Asn) => L-Aspartyl-tRNA(Asn). L-Asparaginyl-tRNA(Asn) + L-Glutamate + Orthophosphate + ADP <=> L-Aspartyl-tRNA(Asn) + L-Glutamine + ATP + H2O (R04212, EC 6.3.5.6). Catalysed by aspartyl-tRNA(Asn)/glutamyl-tRNA(Gln) amidotransferase subunit A: gatA (A3958_05360).
  L-Glutamine => Glutaminyl-tRNA. ATP + L-Glutamine + tRNA(Gln) <=> AMP + Diphosphate + Glutaminyl-tRNA (R03652, EC 6.1.1.18). Catalysed by glutaminyl-tRNA synthetase: A3958_07625.
  Glutaminyl-tRNA => L-Glutamyl-tRNA(Gln). Glutaminyl-tRNA + L-Glutamate + Orthophosphate + ADP <=> L-Glutamyl-tRNA(Gln) + L-Glutamine + ATP + H2O (R03905, EC 6.3.5.7). Catalysed by aspartyl-tRNA(Asn)/glutamyl-tRNA(Gln) amidotransferase subunit A: gatA.
  Glycine => Glycyl-tRNA(Gly). ATP + Glycine + tRNA(Gly) <=> AMP + Diphosphate + Glycyl-tRNA(Gly) (R03654, EC 6.1.1.14). Catalysed by glycyl-tRNA synthetase beta chain: A3958_17410.
  L-Isoleucine => L-Isoleucyl-tRNA(Ile). ATP + L-Isoleucine + tRNA(Ile) <=> AMP + Diphosphate + L-Isoleucyl-tRNA(Ile) (R03656, EC 6.1.1.5). Catalysed by isoleucyl-tRNA synthetase: A3958_17735.
  L-Lysine => L-Lysyl-tRNA. ATP + L-Lysine + tRNA(Lys) <=> AMP + Diphosphate + L-Lysyl-tRNA (R03658, EC 6.1.1.6). Catalysed by lysyl-tRNA synthetase, class II: A3958_09795.
  L-Phenylalanine => L-Phenylalanyl-tRNA(Phe). ATP + L-Phenylalanine + tRNA(Phe) <=> AMP + Diphosphate + L-Phenylalanyl-tRNA(Phe) (R03660, EC 6.1.1.20). Catalysed by phenylalanyl-tRNA synthetase alpha chain: pheS (A3958_03270).
  L-Proline => L-Prolyl-tRNA(Pro). ATP + L-Proline + tRNA(Pro) <=> AMP + Diphosphate + L-Prolyl-tRNA(Pro) (R03661, EC 6.1.1.15). Catalysed by prolyl-tRNA synthetase: A3958_25590.
  L-Valine => L-Valyl-tRNA(Val). ATP + L-Valine + tRNA(Val) <=> AMP + Diphosphate + L-Valyl-tRNA(Val) (R03665, EC 6.1.1.9). Catalysed by valyl-tRNA synthetase: valS (A3958_16150).
  L-Seryl-tRNA(Sec) => L-Selenocysteinyl-tRNA(Sec). L-Seryl-tRNA(Sec) + Selenophosphoric acid <=> L-Selenocysteinyl-tRNA(Sec) + Orthophosphate (R08219, EC 2.9.1.1). Catalysed by L-seryl-tRNA(Ser) seleniumtransferase: A3958_06815.

## Other genes on the map
  A3958_05260: tRNA-Tyr [K14236]
